Pathway: Carbon fixation pathways in prokaryotes - Corynebacterium bovis
KEGG pathway cbov00720
Organism: Corynebacterium bovis (Prokaryotes > Bacteria > Actinomycetota > Corynebacterium)
Derived from the reference map by orthology, which does not show that the pathway is active here.
Only part of this genome's gene assignments is listed here.
Class: Metabolism > Energy metabolism

Phosphate acetyltransferase-acetate kinase pathway, acetyl-CoA => acetate (module M00579, complete in this genome):
1) Acetyl-CoA <=> Acetyl phosphate. Acetyl-CoA + Orthophosphate <=> CoA + Acetyl phosphate (R00230, EC 2.3.1.8). Catalysed by phosphate acetyltransferase: pta (CBOVI_09105).
2) Acetyl phosphate <=> Acetate. ATP + Acetate <=> ADP + Acetyl phosphate (R00315, EC 2.7.2.1). Catalysed by acetate kinase: ackA (CBOVI_09100).

Further reactions:
Succinate <=> Fumarate. Quinone + Succinate <=> Hydroquinone + Fumarate (R02164, EC 1.3.5.1). Catalysed by succinate dehydrogenase flavoprotein subunit: frdA (CBOVI_01420); succinate dehydrogenase iron-sulfur subunit: frdB (CBOVI_01425); succinate dehydrogenase cytochrome b subunit: CBOVI_01415.
Fumarate <=> (S)-Malate. (S)-Malate <=> Fumarate + H2O (R01082, EC 4.2.1.2). Catalysed by fumarate hydratase, class II: fumC (CBOVI_03555).
Acetoacetyl-CoA => Acetyl-CoA. 2 Acetyl-CoA <=> CoA + Acetoacetyl-CoA (R00238, EC 2.3.1.9). Catalysed by acetyl-CoA C-acetyltransferase: CBOVI_03040, fadI (CBOVI_06310), fadA (CBOVI_09635).
Phosphoenolpyruvate => Oxaloacetate. Orthophosphate + Oxaloacetate <=> H2O + Phosphoenolpyruvate + CO2 (R00345, EC 4.1.1.31). Catalysed by phosphoenolpyruvate carboxylase: ppc (CBOVI_05475).
Oxaloacetate => (S)-Malate. (S)-Malate + NAD+ <=> Oxaloacetate + NADH + H+ (R00342, EC 1.1.1.37). Catalysed by malate dehydrogenase: mdh (CBOVI_07630).
2-Oxoglutarate => Isocitrate. Isocitrate + NADP+ <=> 2-Oxoglutarate + CO2 + NADPH + H+ (R00267, EC 1.1.1.42). Catalysed by isocitrate dehydrogenase: icd (CBOVI_02430).
Isocitrate => cis-Aconitate. Isocitrate <=> cis-Aconitate + H2O (R01900, EC 4.2.1.3). Catalysed by aconitate hydratase: acn (CBOVI_05600).
cis-Aconitate => Citrate. Citrate <=> cis-Aconitate + H2O (R01325, EC 4.2.1.3). Catalysed by aconitate hydratase: acn.
10-Formyltetrahydrofolate => 5,10-Methenyltetrahydrofolate. 5,10-Methenyltetrahydrofolate + H2O <=> 10-Formyltetrahydrofolate + H+ (R01655, EC 3.5.4.9). Catalysed by methylenetetrahydrofolate dehydrogenase (NADP+) / methenyltetrahydrofolate cyclohydrolase: folD (CBOVI_02405).
5,10-Methenyltetrahydrofolate => 5,10-Methylenetetrahydrofolate. 5,10-Methylenetetrahydrofolate + NADP+ <=> 5,10-Methenyltetrahydrofolate + NADPH (R01220, EC 1.5.1.5). Catalysed by methylenetetrahydrofolate dehydrogenase (NADP+) / methenyltetrahydrofolate cyclohydrolase: folD.
5,10-Methylenetetrahydrofolate => 5-Methyltetrahydrofolate. 5-Methyltetrahydrofolate + NAD+ <=> 5,10-Methylenetetrahydrofolate + NADH + H+ (R07168, EC 1.5.1.54). Catalysed by methylenetetrahydrofolate reductase (NADH): metF (CBOVI_06705).

Modules complete in this genome:
Phosphate acetyltransferase-acetate kinase pathway, acetyl-CoA => acetate (M00579)
